# Cell cycle organisation

Organism: Cardamine hirsuta
Source: MapMan bin assignment (PLAZA 5.0)

Cell cycle organisation > cell cycle control (103):
- CARHR277200
- CARHR110630
- CARHR086830
- CARHR060160
- CARHR010870
- CARHR180910
- CARHR079720
- CARHR236710
- CARHR293000
- CARHR066760
- CARHR245890
- CARHR275450
- CARHR205700
- CARHR211160
- CARHR075650
- CARHR063330
- CARHR097830
- CARHR015280
- CARHR121260
- CARHR157500
- CARHR211250
- CARHR293050
- CARHR182920
- CARHR008010
- CARHR122020
- CARHR063800
- CARHR139960
- CARHR120680
- CARHR018630
- CARHR144480
- CARHR039660
- CARHR183330
- CARHR293810
- CARHR097400
- CARHR140330
- CARHR074140
- CARHR164080
- CARHR070870
- CARHR210990
- CARHR294070
- CARHR037470
- CARHR074520
- CARHR159140
- CARHR085040
- CARHR160140
- CARHR206860
- CARHR070090
- CARHR177350
- CARHR183320
- CARHR209930
- CARHR096780
- CARHR191330
- CARHR041430
- CARHR107810
- CARHR002300
- CARHR134170
- CARHR246010
- CARHR226360
- CARHR101160
- CARHR156880
- CARHR149050
- CARHR133290
- CARHR261560
- CARHR188120
- CARHR242690
- CARHR120670
- CARHR186140
- CARHR202850
- CARHR036750
- CARHR058850
- CARHR113690
- CARHR016800
- CARHR094550
- CARHR021400
- CARHR051790
- CARHR079670
- CARHR186150
- CARHR069870
- CARHR251720
- CARHR016120
- CARHR187630
- CARHR226390
- CARHR007810
- CARHR243960
- CARHR130270
- CARHR086070
- CARHR173430
- CARHR279400
- CARHR201970
- CARHR203030
- CARHR210910
- CARHR035790
- CARHR164560
- CARHR236730
- CARHR126600
- CARHR036790
- CARHR170950
- CARHR280370
- CARHR118360
- CARHR157260
- CARHR021060
- CARHR277490
- CARHR242200

Cell cycle organisation > DNA replication (99):
CARHR106680, CARHR209510, CARHR186910, CARHR122910, CARHR123010, CARHR163690, CARHR008760, CARHR164630, CARHR210510, CARHR225430, CARHR175520, CARHR196510, CARHR186260, CARHR268650, CARHR178260, CARHR070990, CARHR084070, CARHR007080, CARHR059800, CARHR087370, CARHR162450, CARHR242070, CARHR006820, CARHR060210, CARHR209520,
CARHR234320, CARHR212680, CARHR104240, CARHR227150, CARHR056790, CARHR277870, CARHR289820, CARHR131510, CARHR006990, CARHR072180, CARHR058070, CARHR159370, CARHR025060, CARHR205160, CARHR103050, CARHR155220, CARHR237820, CARHR048340, CARHR009820, CARHR207050, CARHR272170, CARHR018060, CARHR204420, CARHR016220, CARHR191420,
CARHR272160, CARHR076950, CARHR038410, CARHR268670, CARHR007940, CARHR101430, CARHR120120, CARHR260630, CARHR006580, CARHR007310, CARHR250290, CARHR249620, CARHR022040, CARHR124860, CARHR087060, CARHR280550, CARHR087030, CARHR165540, CARHR182700, CARHR196310, CARHR137180, CARHR116600, CARHR103830, CARHR094120, CARHR008100,
CARHR253540, CARHR134300, CARHR074290, CARHR104070, CARHR135660, CARHR065570, CARHR252140, CARHR176670, CARHR274710, CARHR132030, CARHR191520, CARHR062650, CARHR111860, CARHR135030, CARHR001320, CARHR199620, CARHR218000, CARHR143670, CARHR066690, CARHR036120, CARHR117540, CARHR096610, CARHR285800, CARHR061100

Cell cycle organisation > mitosis and meiosis (168):
CARHR000470, CARHR000670, CARHR001070, CARHR002520, CARHR003110, CARHR004030, CARHR006200, CARHR006330, CARHR006750, CARHR008260, CARHR010890, CARHR011150, CARHR011250, CARHR013100, CARHR013710, CARHR016160, CARHR016450, CARHR022600, CARHR022630, CARHR022640, CARHR022660, CARHR033810, CARHR034020, CARHR034280, CARHR037400,
CARHR037970, CARHR037990, CARHR040490, CARHR043720, CARHR046290, CARHR046990, CARHR050050, CARHR051950, CARHR052070, CARHR052160, CARHR052570, CARHR056360, CARHR057070, CARHR058050, CARHR059910, CARHR062280, CARHR066880, CARHR071110, CARHR071130, CARHR071230, CARHR072310, CARHR072340, CARHR073260, CARHR073670, CARHR076680,
CARHR076950, CARHR083200, CARHR084940, CARHR087750, CARHR089070, CARHR090540, CARHR091220, CARHR091530, CARHR091880, CARHR091980, CARHR091990, CARHR095040, CARHR095590, CARHR096230, CARHR098810, CARHR103830, CARHR108880, CARHR110420, CARHR111290, CARHR112840, CARHR113310, CARHR117540, CARHR119550, CARHR125720, CARHR126440,
CARHR127580, CARHR127900, CARHR133850, CARHR137300, CARHR140490, CARHR140680, CARHR142350, CARHR143360, CARHR144360, CARHR146960, CARHR148340, CARHR149190, CARHR151010, CARHR156100, CARHR156870, CARHR156970, CARHR157710, CARHR160860, CARHR161840, CARHR162450, CARHR164540, CARHR164590, CARHR167250, CARHR168170, CARHR169950,
CARHR173620, CARHR176670, CARHR178930, CARHR183800, CARHR188820, CARHR189930, CARHR193410, CARHR197040, CARHR197770, CARHR199590, CARHR200750, CARHR205080, CARHR205160, CARHR207700, CARHR207760, CARHR207780, CARHR208960, CARHR210840, CARHR211980, CARHR213690, CARHR215230, CARHR215520, CARHR215850, CARHR217490, CARHR220210,
CARHR220220, CARHR221630, CARHR223550, CARHR223990, CARHR225430, CARHR227460, CARHR228190, CARHR229950, CARHR230000, CARHR230010, CARHR232090, CARHR236900, CARHR237760, CARHR238770, CARHR239280, CARHR239810, CARHR243850, CARHR247100, CARHR254350, CARHR254480, CARHR254490, CARHR257290, CARHR258850, CARHR260420, CARHR261990,
CARHR264080, CARHR264090, CARHR265270, CARHR265640, CARHR267540, CARHR269190, CARHR271240, CARHR271660, CARHR274710, CARHR276190, CARHR277400, CARHR277840, CARHR281610, CARHR289350, CARHR290410, CARHR290420, CARHR290510, CARHR292300

Cell cycle organisation > cytokinesis (97):
CARHR011360 CARHR222350 CARHR177370 CARHR000800 CARHR017000 CARHR025970 CARHR231000 CARHR008460 CARHR290270 CARHR024780 CARHR264400 CARHR190080 CARHR276290 CARHR128800 CARHR015370 CARHR238990 CARHR115330 CARHR197730 CARHR150610 CARHR234380 CARHR076140 CARHR012650 CARHR248970 CARHR229900 CARHR146710
CARHR240820 CARHR094890 CARHR051460 CARHR259160 CARHR019240 CARHR227850 CARHR284470 CARHR254060 CARHR184560 CARHR220530 CARHR067310 CARHR004140 CARHR093610 CARHR152720 CARHR204650 CARHR165000 CARHR040300 CARHR267980 CARHR165350 CARHR053740 CARHR172090 CARHR139810 CARHR092680 CARHR164000 CARHR084740
CARHR149990 CARHR088660 CARHR170510 CARHR168900 CARHR105650 CARHR287650 CARHR045800 CARHR117760 CARHR074160 CARHR013700 CARHR127110 CARHR255250 CARHR007690 CARHR141450 CARHR249070 CARHR060920 CARHR063060 CARHR079680 CARHR141330 CARHR252360 CARHR094490 CARHR084170 CARHR129350 CARHR000350 CARHR233580
CARHR268590 CARHR255360 CARHR138970 CARHR171790 CARHR010580 CARHR065930 CARHR165010 CARHR280350 CARHR156360 CARHR046850 CARHR194440 CARHR237710 CARHR129850 CARHR212480 CARHR270270 CARHR110690 CARHR171880 CARHR085490 CARHR137570 CARHR194300 CARHR254300 CARHR004130

Cell cycle organisation > organellar DNA replication (27):
CARHR064600 CARHR184440 CARHR087860 CARHR096300 CARHR100420 CARHR226800 CARHR072710 CARHR109930 CARHR085270 CARHR145170 CARHR209140 CARHR035850 CARHR067400 CARHR084750 CARHR037330 CARHR033840 CARHR084620 CARHR014850 CARHR255550 CARHR093940 CARHR239110 CARHR040890 CARHR258160 CARHR030540 CARHR178090
CARHR030150 CARHR064580

Cell cycle organisation > organelle division (35):
- CARHR002500
- CARHR006150
- CARHR021260
- CARHR037350
- CARHR047660
- CARHR062270
- CARHR066810
- CARHR068320
- CARHR076370
- CARHR078570
- CARHR083150
- CARHR094580
- CARHR095240
- CARHR095250
- CARHR105190
- CARHR106370
- CARHR112150
- CARHR120980
- CARHR130520
- CARHR136480
- CARHR140990
- CARHR156070
- CARHR162630
- CARHR167290
- CARHR169250
- CARHR171380
- CARHR181880
- CARHR189560
- CARHR191190
- CARHR200720
- CARHR206890
- CARHR207190
- CARHR241750
- CARHR266320
- CARHR268640

Cell cycle organisation > germline development (23):
- CARHR170810
- CARHR132790
- CARHR059510
- CARHR132800
- CARHR211820
- CARHR191530
- CARHR278710
- CARHR017530
- CARHR262660
- CARHR046380
- CARHR057110
- CARHR070290
- CARHR293490
- CARHR186440
- CARHR243600
- CARHR197300
- CARHR220300
- CARHR132810
- CARHR254650
- CARHR268800
- CARHR112820
- CARHR247370
- CARHR276050

Identifier: 13
Child terms with annotated genes: Cell cycle organisation > cell cycle control (103); Cell cycle organisation > DNA replication (99); Cell cycle organisation > mitosis and meiosis (168); Cell cycle organisation > cytokinesis (97); Cell cycle organisation > organellar DNA replication (27); Cell cycle organisation > organelle division (35); Cell cycle organisation > germline development (23)
